One subsystem of EMBL GEMs Sinosporangium album CPCC 201354, a genome-scale metabolic model of Sinosporangium album CPCC 201354: 16 reactions and 19 genes.
The model file names no subsystems; reactions are grouped by the subsystem or pathway that their identifiers have in BiGG, VMH, KEGG or MetaCyc, so a group may be only a fragment of its pathway.

- Allantoate + H2O <-> (-)-Ureidoglycolate + Urea in the cytosol. Allantoate amidinohydrolase  reversible (EC 3.5.3.4), encoded by WP_093169585.1.
- ATP + Alpha-D-Ribose 5-phosphate <-> AMP + H+ + 5-Phospho-alpha-D-ribose 1-diphosphate in the cytosol. Phosphoribosylpyrophosphate synthetase (EC 2.7.6.1), encoded by WP_093171072.1.
- ATP + 5-Phospho-alpha-D-ribose 1-diphosphate -> Diphosphate + 1-(5-Phosphoribosyl)-ATP in the cytosol. ATP phosphoribosyltransferase (EC 2.4.2.17), encoded by WP_093173125.1.
- H2O + 1-(5-Phosphoribosyl)-ATP -> H+ + Diphosphate + 1-(5-Phosphoribosyl)-AMP in the cytosol. Phosphoribosyl-ATP pyrophosphatase (EC 3.6.1.31), encoded by WP_093173127.1.
- H2O + 1-(5-Phosphoribosyl)-AMP -> 1-(5-Phosphoribosyl)-5-[(5-phosphoribosylamino)methylideneamino]imidazole-4-carboxamide in the cytosol. Phosphoribosyl-AMP cyclohydrolase (EC 3.5.4.19), encoded by WP_093170188.1.
- 1-(5-Phosphoribosyl)-5-[(5-phosphoribosylamino)methylideneamino]imidazole-4-carboxamide <-> 5-[(5-phospho-1-deoxyribulos-1-ylamino)methylideneamino]-1-(5-phosphoribosyl)imidazole-4-carboxamide in the cytosol. 1-(5-phosphoribosyl)-5-[(5-phosphoribosylamino)methylideneamino)imidazole-4-carboxamide isomerase (EC 5.3.1.16), encoded by WP_093170194.1.
- L-Glutamine + 5-[(5-phospho-1-deoxyribulos-1-ylamino)methylideneamino]-1-(5-phosphoribosyl)imidazole-4-carboxamide -> 5-Amino-1-(5-Phospho-D-ribosyl)imidazole-4-carboxamide + D-erythro-1-(Imidazol-4-yl)glycerol 3-phosphate + L-Glutamate + H+ in the cytosol. Imidazole-glycerol-3-phosphate synthase (EC 4.1.3.-), encoded by WP_093170192.1.
- D-erythro-1-(Imidazol-4-yl)glycerol 3-phosphate -> H2O + 3-(Imidazol-4-yl)-2-oxopropyl phosphate in the cytosol. Imidazoleglycerol-phosphate dehydratase (EC 4.2.1.19), encoded by WP_093170197.1.
- L-Glutamate + 3-(Imidazol-4-yl)-2-oxopropyl phosphate -> 2-Oxoglutarate + L-Histidinol phosphate in the cytosol. Histidinol-phosphate transaminase (EC 2.6.1.9), encoded by WP_093166947.1 or WP_093170198.1 or WP_093173636.1.
- H2O + L-Histidinol phosphate -> L-Histidinol + Phosphate in the cytosol. Histidinol-phosphatase (EC 3.1.3.15), encoded by WP_093167207.1.
- H2O + L-Histidinol + 2 Nicotinamide adenine dinucleotide -> 3 H+ + L-Histidine + 2 Nicotinamide adenine dinucleotide - reduced in the cytosol. Histidinol dehydrogenase (EC 1.1.1.23), encoded by WP_093170199.1.
- L-Histidine -> Ammonium + Urocanate in the cytosol. Histidase r (EC 4.3.1.3), encoded by WP_093170818.1 or WP_093170919.1.
- H2O + Urocanate -> 4-Imidazolone-5-propanoate in the cytosol. Urocanase (EC 4.2.1.49), encoded by WP_093169580.1.
- H2O + 4-Imidazolone-5-propanoate -> H+ + N-Formimidoyl-L-glutamate in the cytosol. Imidazolonepropionase (EC 3.5.2.7), encoded by WP_093167825.1 or WP_093169587.1.
- 2 H+ + H2O + N-Formimidoyl-L-glutamate -> Ammonia + N-Formyl-L-glutamate in the cytosol. FORGLUIH (EC 3.5.3.13), encoded by WP_093169687.1.
- H2O + N-Formyl-L-glutamate -> Formate + L-Glutamate + 2 H+ in the cytosol. N-Formyl-L-glutamate amidohydrolase (EC 3.5.1.68), no gene assigned.

Subsystem: Histidine metabolism